Vesicle trafficking > post-Golgi trafficking > target membrane fusion > regulation > tethering factor (TNO1)
Brassica oleracea, MapMan bin assignment (PLAZA 5.0)

Identifier: 22.3.5.2.2
Parent bin: Vesicle trafficking > post-Golgi trafficking > target membrane fusion > regulation

Genes assigned to this bin (2):
- BolC3t19641H
- BolC5t31302H
